Na+-translocating NADH dehydrogenase in Paremcibacter congregatus ZYLT

Genome GCF_006385135.1 (Alphaproteobacteria); 1 of 7 orthologous groups present.

- NqrF, Na+-transporting NADH:ubiquinone oxidoreductase, subunit NqrF (COG2871; EC 7.2.1.1): FIV45_RS11640 (WP_099472073.1, 826 aa)
  a ubiquinone + n Na(+)(in) + NADH + H(+) = a ubiquinol + n Na(+)(out) + NAD(+)
Not found in this genome: NqrA (COG1726), NqrB (COG1805), NqrC (COG2869), NqrD (COG1347), NqrE (COG2209), NqrM (COG2991)
